Organism: Setaria viridis
Source: PlantRegMap (part 1 of 3)
Method: promoter scan with the factor's binding motif, no further support

Genes with the motif in their promoter (4953):
Sevir.1G000100, Sevir.1G000400, Sevir.1G001400, Sevir.1G001500, Sevir.1G001800, Sevir.1G002000, Sevir.1G002100, Sevir.1G002200, Sevir.1G002900, Sevir.1G003000, Sevir.1G004200, Sevir.1G004500, Sevir.1G004700, Sevir.1G004900, Sevir.1G005400, Sevir.1G006100, Sevir.1G006200, Sevir.1G006500, Sevir.1G007200, Sevir.1G007900, Sevir.1G008300, Sevir.1G009700, Sevir.1G010400, Sevir.1G011000, Sevir.1G011100,
Sevir.1G011800, Sevir.1G012000, Sevir.1G012100, Sevir.1G013700, Sevir.1G013800, Sevir.1G013900, Sevir.1G014600, Sevir.1G014800, Sevir.1G015100, Sevir.1G015300, Sevir.1G017100, Sevir.1G017800, Sevir.1G018100, Sevir.1G018800, Sevir.1G019600, Sevir.1G020500, Sevir.1G020800, Sevir.1G023700, Sevir.1G025000, Sevir.1G025500, Sevir.1G025600, Sevir.1G027900, Sevir.1G028000, Sevir.1G029300, Sevir.1G029400,
Sevir.1G030100, Sevir.1G030200, Sevir.1G031900, Sevir.1G032000, Sevir.1G032100, Sevir.1G032300, Sevir.1G033200, Sevir.1G033700, Sevir.1G033900, Sevir.1G035200, Sevir.1G035400, Sevir.1G035500, Sevir.1G036700, Sevir.1G036900, Sevir.1G037900, Sevir.1G039200, Sevir.1G040000, Sevir.1G040200, Sevir.1G040300, Sevir.1G040700, Sevir.1G040800, Sevir.1G042300, Sevir.1G043300, Sevir.1G044200, Sevir.1G044600,
Sevir.1G046500, Sevir.1G047400, Sevir.1G047600, Sevir.1G048100, Sevir.1G049100, Sevir.1G049600, Sevir.1G050200, Sevir.1G050700, Sevir.1G053400, Sevir.1G054100, Sevir.1G054900, Sevir.1G055100, Sevir.1G056400, Sevir.1G056700, Sevir.1G057000, Sevir.1G057300, Sevir.1G057600, Sevir.1G057900, Sevir.1G058200, Sevir.1G058300, Sevir.1G058900, Sevir.1G059200, Sevir.1G060700, Sevir.1G061300, Sevir.1G062000,
Sevir.1G063600, Sevir.1G063700, Sevir.1G064300, Sevir.1G064900, Sevir.1G065400, Sevir.1G065500, Sevir.1G065700, Sevir.1G066200, Sevir.1G066300, Sevir.1G066600, Sevir.1G067100, Sevir.1G067200, Sevir.1G067800, Sevir.1G068100, Sevir.1G068800, Sevir.1G070400, Sevir.1G071000, Sevir.1G071200, Sevir.1G072600, Sevir.1G072700, Sevir.1G072900, Sevir.1G073000, Sevir.1G073600, Sevir.1G074000, Sevir.1G074500,
Sevir.1G074600, Sevir.1G075500, Sevir.1G076800, Sevir.1G077100, Sevir.1G078300, Sevir.1G079600, Sevir.1G080000, Sevir.1G080200, Sevir.1G080300, Sevir.1G083900, Sevir.1G085100, Sevir.1G085700, Sevir.1G085800, Sevir.1G086000, Sevir.1G087000, Sevir.1G087400, Sevir.1G088000, Sevir.1G088600, Sevir.1G089100, Sevir.1G089200, Sevir.1G089400, Sevir.1G090600, Sevir.1G091100, Sevir.1G091700, Sevir.1G092000,
Sevir.1G092100, Sevir.1G092300, Sevir.1G093700, Sevir.1G094900, Sevir.1G095700, Sevir.1G096900, Sevir.1G097000, Sevir.1G097300, Sevir.1G097700, Sevir.1G098500, Sevir.1G099200, Sevir.1G099900, Sevir.1G100600, Sevir.1G100900, Sevir.1G101500, Sevir.1G101700, Sevir.1G104200, Sevir.1G104500, Sevir.1G104600, Sevir.1G105100, Sevir.1G106600, Sevir.1G107100, Sevir.1G107800, Sevir.1G109200, Sevir.1G110500,
Sevir.1G110600, Sevir.1G110700, Sevir.1G111100, Sevir.1G111600, Sevir.1G111800, Sevir.1G112000, Sevir.1G112200, Sevir.1G112300, Sevir.1G112500, Sevir.1G112800, Sevir.1G112900, Sevir.1G114700, Sevir.1G114900, Sevir.1G115000, Sevir.1G115500, Sevir.1G115600, Sevir.1G116100, Sevir.1G117600, Sevir.1G117900, Sevir.1G118100, Sevir.1G121200, Sevir.1G121600, Sevir.1G122800, Sevir.1G123700, Sevir.1G124500,
Sevir.1G124700, Sevir.1G124900, Sevir.1G125900, Sevir.1G126600, Sevir.1G126800, Sevir.1G127400, Sevir.1G127700, Sevir.1G129300, Sevir.1G129400, Sevir.1G130600, Sevir.1G131100, Sevir.1G131300, Sevir.1G132000, Sevir.1G132500, Sevir.1G134500, Sevir.1G134700, Sevir.1G137200, Sevir.1G137300, Sevir.1G137600, Sevir.1G137700, Sevir.1G138000, Sevir.1G138700, Sevir.1G140100, Sevir.1G140300, Sevir.1G141800,
Sevir.1G142500, Sevir.1G143500, Sevir.1G144700, Sevir.1G145000, Sevir.1G145300, Sevir.1G146300, Sevir.1G147900, Sevir.1G148100, Sevir.1G149300, Sevir.1G149600, Sevir.1G149700, Sevir.1G150400, Sevir.1G151400, Sevir.1G151600, Sevir.1G151900, Sevir.1G152000, Sevir.1G152500, Sevir.1G153300, Sevir.1G153500, Sevir.1G153700, Sevir.1G154600, Sevir.1G156200, Sevir.1G157300, Sevir.1G157400, Sevir.1G157700,
Sevir.1G157800, Sevir.1G158900, Sevir.1G160800, Sevir.1G161100, Sevir.1G161200, Sevir.1G161500, Sevir.1G161800, Sevir.1G163000, Sevir.1G163100, Sevir.1G164600, Sevir.1G166100, Sevir.1G166300, Sevir.1G167000, Sevir.1G167400, Sevir.1G167500, Sevir.1G167800, Sevir.1G167900, Sevir.1G170000, Sevir.1G171700, Sevir.1G173300, Sevir.1G174400, Sevir.1G174900, Sevir.1G177200, Sevir.1G178100, Sevir.1G178600,
Sevir.1G179000, Sevir.1G179100, Sevir.1G179600, Sevir.1G179700, Sevir.1G181900, Sevir.1G182300, Sevir.1G183400, Sevir.1G184700, Sevir.1G185500, Sevir.1G185700, Sevir.1G186500, Sevir.1G187200, Sevir.1G188400, Sevir.1G188600, Sevir.1G190400, Sevir.1G190600, Sevir.1G191200, Sevir.1G191800, Sevir.1G194100, Sevir.1G194300, Sevir.1G195400, Sevir.1G195500, Sevir.1G196300, Sevir.1G197600, Sevir.1G197800,
Sevir.1G198200, Sevir.1G198300, Sevir.1G198800, Sevir.1G199100, Sevir.1G199200, Sevir.1G199300, Sevir.1G200300, Sevir.1G200400, Sevir.1G200500, Sevir.1G200800, Sevir.1G201300, Sevir.1G202400, Sevir.1G204300, Sevir.1G204800, Sevir.1G205800, Sevir.1G206200, Sevir.1G206900, Sevir.1G207100, Sevir.1G207800, Sevir.1G208000, Sevir.1G208100, Sevir.1G208800, Sevir.1G209400, Sevir.1G209500, Sevir.1G209800,
Sevir.1G209900, Sevir.1G210500, Sevir.1G211200, Sevir.1G213200, Sevir.1G213600, Sevir.1G214100, Sevir.1G215200, Sevir.1G215900, Sevir.1G216200, Sevir.1G216700, Sevir.1G217200, Sevir.1G217800, Sevir.1G218500, Sevir.1G219100, Sevir.1G219900, Sevir.1G220600, Sevir.1G221600, Sevir.1G221900, Sevir.1G222600, Sevir.1G222700, Sevir.1G223600, Sevir.1G224300, Sevir.1G224600, Sevir.1G225000, Sevir.1G225800,
Sevir.1G226800, Sevir.1G228500, Sevir.1G231000, Sevir.1G231600, Sevir.1G232500, Sevir.1G232800, Sevir.1G232900, Sevir.1G233100, Sevir.1G234600, Sevir.1G234800, Sevir.1G235000, Sevir.1G235200, Sevir.1G239900, Sevir.1G240000, Sevir.1G241500, Sevir.1G241800, Sevir.1G242900, Sevir.1G243000, Sevir.1G244400, Sevir.1G245000, Sevir.1G245700, Sevir.1G246400, Sevir.1G247600, Sevir.1G248100, Sevir.1G248400,
Sevir.1G248500, Sevir.1G248900, Sevir.1G249900, Sevir.1G250000, Sevir.1G250600, Sevir.1G251000, Sevir.1G251600, Sevir.1G252500, Sevir.1G252600, Sevir.1G253900, Sevir.1G254300, Sevir.1G255700, Sevir.1G256900, Sevir.1G257100, Sevir.1G257600, Sevir.1G258300, Sevir.1G259400, Sevir.1G259600, Sevir.1G260200, Sevir.1G262600, Sevir.1G264500, Sevir.1G264600, Sevir.1G266900, Sevir.1G267900, Sevir.1G269400,
Sevir.1G269500, Sevir.1G270700, Sevir.1G271100, Sevir.1G271700, Sevir.1G271900, Sevir.1G272000, Sevir.1G276200, Sevir.1G276500, Sevir.1G278500, Sevir.1G280200, Sevir.1G281900, Sevir.1G282100, Sevir.1G282200, Sevir.1G282400, Sevir.1G283400, Sevir.1G285300, Sevir.1G286300, Sevir.1G286400, Sevir.1G288700, Sevir.1G289000, Sevir.1G289500, Sevir.1G290500, Sevir.1G291200, Sevir.1G291600, Sevir.1G292300,
Sevir.1G292600, Sevir.1G293200, Sevir.1G295100, Sevir.1G295900, Sevir.1G296100, Sevir.1G297200, Sevir.1G297500, Sevir.1G297800, Sevir.1G297900, Sevir.1G299100, Sevir.1G300100, Sevir.1G303100, Sevir.1G305500, Sevir.1G305700, Sevir.1G306400, Sevir.1G306700, Sevir.1G306900, Sevir.1G309800, Sevir.1G310300, Sevir.1G311000, Sevir.1G311800, Sevir.1G315400, Sevir.1G316000, Sevir.1G316500, Sevir.1G316900,
Sevir.1G317500, Sevir.1G317700, Sevir.1G318200, Sevir.1G318700, Sevir.1G319300, Sevir.1G319700, Sevir.1G320000, Sevir.1G321200, Sevir.1G322100, Sevir.1G323800, Sevir.1G324700, Sevir.1G324900, Sevir.1G325600, Sevir.1G326100, Sevir.1G326200, Sevir.1G327000, Sevir.1G328200, Sevir.1G328300, Sevir.1G328400, Sevir.1G328600, Sevir.1G331300, Sevir.1G331700, Sevir.1G333000, Sevir.1G334400, Sevir.1G335300,
Sevir.1G335700, Sevir.1G336300, Sevir.1G336600, Sevir.1G337600, Sevir.1G338700, Sevir.1G339700, Sevir.1G340500, Sevir.1G341100, Sevir.1G341600, Sevir.1G341800, Sevir.1G341900, Sevir.1G342400, Sevir.1G343700, Sevir.1G344100, Sevir.1G344900, Sevir.1G345500, Sevir.1G346400, Sevir.1G348100, Sevir.1G348200, Sevir.1G349100, Sevir.1G349300, Sevir.1G349700, Sevir.1G349800, Sevir.1G350200, Sevir.1G350300,
Sevir.1G350500, Sevir.1G351000, Sevir.1G351100, Sevir.1G351300, Sevir.1G351700, Sevir.1G353000, Sevir.1G354000, Sevir.1G354900, Sevir.1G356600, Sevir.1G358300, Sevir.1G358400, Sevir.1G358600, Sevir.1G359300, Sevir.1G359500, Sevir.1G359600, Sevir.1G361000, Sevir.1G361300, Sevir.1G362300, Sevir.1G362700, Sevir.1G362800, Sevir.1G363500, Sevir.1G364500, Sevir.1G364800, Sevir.1G364900, Sevir.1G365000,
Sevir.1G365800, Sevir.1G366000, Sevir.1G366500, Sevir.1G366600, Sevir.1G366800, Sevir.1G368500, Sevir.1G368600, Sevir.1G369800, Sevir.1G369900, Sevir.1G371000, Sevir.1G371500, Sevir.1G371800, Sevir.1G372100, Sevir.1G373300, Sevir.1G373400, Sevir.1G375800, Sevir.1G375900, Sevir.1G376200, Sevir.1G376300, Sevir.1G377300, Sevir.1G377500, Sevir.1G377900, Sevir.1G378000, Sevir.1G378100, Sevir.1G379700,
Sevir.1G380200, Sevir.1G380700, Sevir.1G381000, Sevir.1G381500, Sevir.1G382200, Sevir.1G382700, Sevir.1G382800, Sevir.1G383000, Sevir.1G383600, Sevir.1G383700, Sevir.1G384400, Sevir.1G384900, Sevir.1G385700, Sevir.1G386100, Sevir.1G386200, Sevir.1G386500, Sevir.1G386700, Sevir.1G386800, Sevir.2G000200, Sevir.2G000600, Sevir.2G000800, Sevir.2G001400, Sevir.2G001700, Sevir.2G002100, Sevir.2G002200,
Sevir.2G002400, Sevir.2G002600, Sevir.2G002700, Sevir.2G002900, Sevir.2G003300, Sevir.2G003400, Sevir.2G003500, Sevir.2G004300, Sevir.2G005100, Sevir.2G005200, Sevir.2G006400, Sevir.2G006900, Sevir.2G007400, Sevir.2G008200, Sevir.2G008300, Sevir.2G009100, Sevir.2G009200, Sevir.2G009800, Sevir.2G010200, Sevir.2G010300, Sevir.2G012600, Sevir.2G013400, Sevir.2G013700, Sevir.2G014900, Sevir.2G017400,
Sevir.2G018300, Sevir.2G018400, Sevir.2G018800, Sevir.2G019000, Sevir.2G019700, Sevir.2G020400, Sevir.2G023200, Sevir.2G024500, Sevir.2G025200, Sevir.2G025400, Sevir.2G028500, Sevir.2G029100, Sevir.2G029600, Sevir.2G030800, Sevir.2G031000, Sevir.2G031100, Sevir.2G031200, Sevir.2G031500, Sevir.2G032100, Sevir.2G032200, Sevir.2G033000, Sevir.2G033200, Sevir.2G034200, Sevir.2G034700, Sevir.2G036300,
Sevir.2G036700, Sevir.2G036900, Sevir.2G037300, Sevir.2G037800, Sevir.2G038300, Sevir.2G038500, Sevir.2G038700, Sevir.2G039300, Sevir.2G039600, Sevir.2G041500, Sevir.2G041900, Sevir.2G042400, Sevir.2G043200, Sevir.2G045500, Sevir.2G046700, Sevir.2G047200, Sevir.2G047700, Sevir.2G047900, Sevir.2G048900, Sevir.2G049100, Sevir.2G049300, Sevir.2G051900, Sevir.2G052000, Sevir.2G052200, Sevir.2G052500,
Sevir.2G054100, Sevir.2G055300, Sevir.2G056700, Sevir.2G057300, Sevir.2G059300, Sevir.2G059400, Sevir.2G060700, Sevir.2G061000, Sevir.2G061300, Sevir.2G061400, Sevir.2G063000, Sevir.2G063900, Sevir.2G064400, Sevir.2G065200, Sevir.2G065400, Sevir.2G066600, Sevir.2G066800, Sevir.2G067100, Sevir.2G068300, Sevir.2G068700, Sevir.2G070700, Sevir.2G071600, Sevir.2G071800, Sevir.2G072500, Sevir.2G073300,
Sevir.2G074100, Sevir.2G074200, Sevir.2G078200, Sevir.2G078400, Sevir.2G078700, Sevir.2G079200, Sevir.2G080800, Sevir.2G081300, Sevir.2G081500, Sevir.2G085200, Sevir.2G086200, Sevir.2G086300, Sevir.2G086600, Sevir.2G086800, Sevir.2G087600, Sevir.2G088000, Sevir.2G088300, Sevir.2G089100, Sevir.2G089700, Sevir.2G090000, Sevir.2G090800, Sevir.2G091100, Sevir.2G091400, Sevir.2G092000, Sevir.2G092100,
Sevir.2G092700, Sevir.2G095700, Sevir.2G095900, Sevir.2G096200, Sevir.2G096900, Sevir.2G097500, Sevir.2G098000, Sevir.2G098800, Sevir.2G100200, Sevir.2G101700, Sevir.2G102600, Sevir.2G103000, Sevir.2G103500, Sevir.2G104200, Sevir.2G105900, Sevir.2G106400, Sevir.2G106600, Sevir.2G106900, Sevir.2G107000, Sevir.2G107500, Sevir.2G111500, Sevir.2G111800, Sevir.2G113200, Sevir.2G114200, Sevir.2G114700,
Sevir.2G115700, Sevir.2G116900, Sevir.2G117400, Sevir.2G117800, Sevir.2G118900, Sevir.2G119900, Sevir.2G120800, Sevir.2G121000, Sevir.2G121200, Sevir.2G121300, Sevir.2G122100, Sevir.2G122200, Sevir.2G122600, Sevir.2G123400, Sevir.2G124200, Sevir.2G125300, Sevir.2G125500, Sevir.2G125600, Sevir.2G126400, Sevir.2G128000, Sevir.2G128200, Sevir.2G128400, Sevir.2G128700, Sevir.2G129600, Sevir.2G130800,
Sevir.2G131400, Sevir.2G131500, Sevir.2G132800, Sevir.2G135800, Sevir.2G136400, Sevir.2G137300, Sevir.2G137400, Sevir.2G138300, Sevir.2G138400, Sevir.2G138600, Sevir.2G139700, Sevir.2G139900, Sevir.2G140900, Sevir.2G141000, Sevir.2G141100, Sevir.2G141300, Sevir.2G141600, Sevir.2G141800, Sevir.2G143500, Sevir.2G144200, Sevir.2G144600, Sevir.2G144700, Sevir.2G145800, Sevir.2G145900, Sevir.2G146300,
Sevir.2G146500, Sevir.2G146600, Sevir.2G146700, Sevir.2G147100, Sevir.2G148600, Sevir.2G150000, Sevir.2G150600, Sevir.2G151100, Sevir.2G152700, Sevir.2G152900, Sevir.2G156200, Sevir.2G156400, Sevir.2G158400, Sevir.2G159200, Sevir.2G159900, Sevir.2G161300, Sevir.2G162600, Sevir.2G163600, Sevir.2G163700, Sevir.2G163800, Sevir.2G164100, Sevir.2G165600, Sevir.2G165800, Sevir.2G166400, Sevir.2G166700,
Sevir.2G167200, Sevir.2G168200, Sevir.2G168800, Sevir.2G169000, Sevir.2G169700, Sevir.2G171200, Sevir.2G171900, Sevir.2G172400, Sevir.2G172700, Sevir.2G172900, Sevir.2G173100, Sevir.2G174000, Sevir.2G177200, Sevir.2G177300, Sevir.2G178800, Sevir.2G179100, Sevir.2G179400, Sevir.2G180800, Sevir.2G181300, Sevir.2G181900, Sevir.2G182400, Sevir.2G183500, Sevir.2G183800, Sevir.2G184900, Sevir.2G185500,
Sevir.2G185900, Sevir.2G186000, Sevir.2G186400, Sevir.2G186500, Sevir.2G186900, Sevir.2G188000, Sevir.2G188500, Sevir.2G188700, Sevir.2G189600, Sevir.2G190300, Sevir.2G190900, Sevir.2G192200, Sevir.2G192500, Sevir.2G192800, Sevir.2G194400, Sevir.2G194600, Sevir.2G196100, Sevir.2G196300, Sevir.2G196600, Sevir.2G197400, Sevir.2G197500, Sevir.2G197600, Sevir.2G198400, Sevir.2G198500, Sevir.2G199000,
Sevir.2G199200, Sevir.2G199400, Sevir.2G199500, Sevir.2G200500, Sevir.2G200900, Sevir.2G201200, Sevir.2G201700, Sevir.2G203800, Sevir.2G204400, Sevir.2G205000, Sevir.2G206000, Sevir.2G207500, Sevir.2G208100, Sevir.2G208600, Sevir.2G209900, Sevir.2G212300, Sevir.2G212700, Sevir.2G213000, Sevir.2G214700, Sevir.2G214900, Sevir.2G215100, Sevir.2G216000, Sevir.2G216200, Sevir.2G216800, Sevir.2G217100,
Sevir.2G217400, Sevir.2G217500, Sevir.2G218300, Sevir.2G219000, Sevir.2G219300, Sevir.2G220000, Sevir.2G221700, Sevir.2G221800, Sevir.2G222700, Sevir.2G222800, Sevir.2G223800, Sevir.2G224300, Sevir.2G224700, Sevir.2G225200, Sevir.2G225500, Sevir.2G226200, Sevir.2G226400, Sevir.2G227200, Sevir.2G227500, Sevir.2G228200, Sevir.2G230400, Sevir.2G230600, Sevir.2G231700, Sevir.2G232000, Sevir.2G233200,
Sevir.2G234000, Sevir.2G234200, Sevir.2G234500, Sevir.2G234800, Sevir.2G235300, Sevir.2G235700, Sevir.2G235800, Sevir.2G236500, Sevir.2G237200, Sevir.2G237900, Sevir.2G238100, Sevir.2G238200, Sevir.2G239700, Sevir.2G241300, Sevir.2G242000, Sevir.2G242400, Sevir.2G243000, Sevir.2G244100, Sevir.2G244300, Sevir.2G244500, Sevir.2G245000, Sevir.2G245700, Sevir.2G245900, Sevir.2G246000, Sevir.2G247300,
Sevir.2G248200, Sevir.2G248500, Sevir.2G252400, Sevir.2G252500, Sevir.2G253100, Sevir.2G253300, Sevir.2G254100, Sevir.2G254200, Sevir.2G254400, Sevir.2G255000, Sevir.2G261000, Sevir.2G261500, Sevir.2G262700, Sevir.2G262800, Sevir.2G263300, Sevir.2G265000, Sevir.2G266400, Sevir.2G266700, Sevir.2G269400, Sevir.2G269800, Sevir.2G269900, Sevir.2G270100, Sevir.2G271900, Sevir.2G274400, Sevir.2G274800,
Sevir.2G275700, Sevir.2G276600, Sevir.2G277300, Sevir.2G277900, Sevir.2G278000, Sevir.2G278400, Sevir.2G278500, Sevir.2G278700, Sevir.2G279000, Sevir.2G279400, Sevir.2G279500, Sevir.2G279600, Sevir.2G279700, Sevir.2G279900, Sevir.2G280200, Sevir.2G281200, Sevir.2G281400, Sevir.2G281800, Sevir.2G283200, Sevir.2G284800, Sevir.2G285500, Sevir.2G285600, Sevir.2G286400, Sevir.2G287000, Sevir.2G287100,
Sevir.2G288000, Sevir.2G289600, Sevir.2G290300, Sevir.2G291400, Sevir.2G292100, Sevir.2G292200, Sevir.2G292900, Sevir.2G293100, Sevir.2G293400, Sevir.2G294500, Sevir.2G295400, Sevir.2G297300, Sevir.2G298100, Sevir.2G298600, Sevir.2G299600, Sevir.2G299900, Sevir.2G300000, Sevir.2G300100, Sevir.2G301700, Sevir.2G302400, Sevir.2G303400, Sevir.2G303800, Sevir.2G305500, Sevir.2G305700, Sevir.2G305900,
Sevir.2G306100, Sevir.2G306700, Sevir.2G307900, Sevir.2G308100, Sevir.2G308200, Sevir.2G308300, Sevir.2G308400, Sevir.2G308600, Sevir.2G308700, Sevir.2G309300, Sevir.2G309800, Sevir.2G310900, Sevir.2G311700, Sevir.2G312200, Sevir.2G312800, Sevir.2G314100, Sevir.2G316400, Sevir.2G317200, Sevir.2G317900, Sevir.2G318300, Sevir.2G319500, Sevir.2G320200, Sevir.2G321000, Sevir.2G321900, Sevir.2G322200,
Sevir.2G322500, Sevir.2G322800, Sevir.2G323300, Sevir.2G323400, Sevir.2G324100, Sevir.2G324400, Sevir.2G324600, Sevir.2G324800, Sevir.2G326000, Sevir.2G326300, Sevir.2G326600, Sevir.2G327400, Sevir.2G328700, Sevir.2G330000, Sevir.2G330700, Sevir.2G331200, Sevir.2G331900, Sevir.2G332000, Sevir.2G332200, Sevir.2G332800, Sevir.2G332900, Sevir.2G333100, Sevir.2G334800, Sevir.2G335000, Sevir.2G335500,
Sevir.2G337400, Sevir.2G338100, Sevir.2G338400, Sevir.2G338500, Sevir.2G339200, Sevir.2G339300, Sevir.2G339900, Sevir.2G340800, Sevir.2G341000, Sevir.2G341300, Sevir.2G342500, Sevir.2G342900, Sevir.2G343300, Sevir.2G344500, Sevir.2G344800, Sevir.2G345000, Sevir.2G345200, Sevir.2G345300, Sevir.2G345600, Sevir.2G348100, Sevir.2G348900, Sevir.2G349000, Sevir.2G350400, Sevir.2G352800, Sevir.2G354600,
Sevir.2G354900, Sevir.2G355900, Sevir.2G356300, Sevir.2G356600, Sevir.2G357700, Sevir.2G358200, Sevir.2G358400, Sevir.2G359400, Sevir.2G360400, Sevir.2G361100, Sevir.2G361500, Sevir.2G361600, Sevir.2G361700, Sevir.2G362000, Sevir.2G363300, Sevir.2G363600, Sevir.2G363700, Sevir.2G363900, Sevir.2G364500, Sevir.2G368100, Sevir.2G368400, Sevir.2G368800, Sevir.2G369300, Sevir.2G369400, Sevir.2G369900,
Sevir.2G370500, Sevir.2G371000, Sevir.2G372600, Sevir.2G373200, Sevir.2G373300, Sevir.2G374600, Sevir.2G376300, Sevir.2G376700, Sevir.2G377900, Sevir.2G378600, Sevir.2G378700, Sevir.2G381500, Sevir.2G382300, Sevir.2G383500, Sevir.2G383600, Sevir.2G385100, Sevir.2G385800, Sevir.2G387000, Sevir.2G387400, Sevir.2G387800, Sevir.2G388400, Sevir.2G389000, Sevir.2G389400, Sevir.2G390600, Sevir.2G390800,
Sevir.2G391300, Sevir.2G392800, Sevir.2G393300, Sevir.2G394100, Sevir.2G394500, Sevir.2G395200, Sevir.2G396400, Sevir.2G397300, Sevir.2G398000, Sevir.2G398200, Sevir.2G399100, Sevir.2G399600, Sevir.2G401500, Sevir.2G402700, Sevir.2G402900, Sevir.2G404800, Sevir.2G407100, Sevir.2G407200, Sevir.2G408800, Sevir.2G408900, Sevir.2G409300, Sevir.2G409400, Sevir.2G409900, Sevir.2G411000, Sevir.2G412300,
Sevir.2G413100, Sevir.2G414900, Sevir.2G415800, Sevir.2G419700, Sevir.2G420200, Sevir.2G421100, Sevir.2G422200, Sevir.2G422300, Sevir.2G422400, Sevir.2G422800, Sevir.2G423800, Sevir.2G423900, Sevir.2G424500, Sevir.2G425000, Sevir.2G425300, Sevir.2G426300, Sevir.2G427100, Sevir.2G427800, Sevir.2G428500, Sevir.2G428600, Sevir.2G428700, Sevir.2G429700, Sevir.2G431700, Sevir.2G431900, Sevir.2G432200,
Sevir.2G432400, Sevir.2G432500, Sevir.2G432900, Sevir.2G433500, Sevir.2G434100, Sevir.2G434300, Sevir.2G434900, Sevir.2G435000, Sevir.2G435100, Sevir.2G435400, Sevir.2G435800, Sevir.2G436000, Sevir.2G438100, Sevir.2G443600, Sevir.2G444100, Sevir.2G445100, Sevir.2G447300, Sevir.2G448100, Sevir.2G448300, Sevir.2G449100, Sevir.2G449200, Sevir.2G450200, Sevir.2G450800, Sevir.2G451800, Sevir.2G452400,
Sevir.2G453500, Sevir.2G454200, Sevir.2G454800, Sevir.2G455700, Sevir.2G455800, Sevir.2G455900, Sevir.2G456400, Sevir.2G456700, Sevir.2G457400, Sevir.3G000100, Sevir.3G001200, Sevir.3G001800, Sevir.3G002000, Sevir.3G002100, Sevir.3G002900, Sevir.3G003400, Sevir.3G003500, Sevir.3G003700, Sevir.3G004000, Sevir.3G005300, Sevir.3G007200, Sevir.3G007300, Sevir.3G007400, Sevir.3G007500, Sevir.3G007600,
Sevir.3G008800, Sevir.3G009000, Sevir.3G009400, Sevir.3G010900, Sevir.3G011000, Sevir.3G012200, Sevir.3G013200, Sevir.3G014000, Sevir.3G014100, Sevir.3G014200, Sevir.3G015000, Sevir.3G015100, Sevir.3G015600, Sevir.3G017200, Sevir.3G018900, Sevir.3G021400, Sevir.3G021900, Sevir.3G022100, Sevir.3G022200, Sevir.3G022400, Sevir.3G023100, Sevir.3G023300, Sevir.3G023400, Sevir.3G024000, Sevir.3G024100,
Sevir.3G024600, Sevir.3G025500, Sevir.3G026700, Sevir.3G026900, Sevir.3G028700, Sevir.3G028800, Sevir.3G028900, Sevir.3G029000, Sevir.3G029200, Sevir.3G030500, Sevir.3G032300, Sevir.3G033000, Sevir.3G033300, Sevir.3G033700, Sevir.3G034500, Sevir.3G034600, Sevir.3G035400, Sevir.3G035700, Sevir.3G036500, Sevir.3G036700, Sevir.3G036800, Sevir.3G037200, Sevir.3G037800, Sevir.3G038200, Sevir.3G038400,
Sevir.3G038500, Sevir.3G038700, Sevir.3G038900, Sevir.3G039000, Sevir.3G039300, Sevir.3G039400, Sevir.3G040100, Sevir.3G040400, Sevir.3G040500, Sevir.3G040800, Sevir.3G041900, Sevir.3G042200, Sevir.3G042500, Sevir.3G043200, Sevir.3G043700, Sevir.3G043800, Sevir.3G044000, Sevir.3G044200, Sevir.3G044900, Sevir.3G045100, Sevir.3G046700, Sevir.3G047200, Sevir.3G047400, Sevir.3G048200, Sevir.3G048500,
Sevir.3G050200, Sevir.3G051500, Sevir.3G051600, Sevir.3G052400, Sevir.3G052500, Sevir.3G052600, Sevir.3G052700, Sevir.3G052900, Sevir.3G054200, Sevir.3G054300, Sevir.3G054900, Sevir.3G055100, Sevir.3G055200, Sevir.3G055300, Sevir.3G055900, Sevir.3G056200, Sevir.3G056800, Sevir.3G057900, Sevir.3G058300, Sevir.3G059300, Sevir.3G060200, Sevir.3G061400, Sevir.3G062700, Sevir.3G063700, Sevir.3G064400,
Sevir.3G064800, Sevir.3G064900, Sevir.3G065300, Sevir.3G065500, Sevir.3G065900, Sevir.3G066200, Sevir.3G066400, Sevir.3G066700, Sevir.3G067000, Sevir.3G068800, Sevir.3G070400, Sevir.3G070700, Sevir.3G071000, Sevir.3G071200, Sevir.3G071500, Sevir.3G071600, Sevir.3G072400, Sevir.3G072800, Sevir.3G073600, Sevir.3G073800, Sevir.3G074100, Sevir.3G074700, Sevir.3G075500, Sevir.3G075800, Sevir.3G076300,
Sevir.3G076800, Sevir.3G077000, Sevir.3G077100, Sevir.3G077500, Sevir.3G077700, Sevir.3G078700, Sevir.3G079000, Sevir.3G079900, Sevir.3G080600, Sevir.3G080800, Sevir.3G081000, Sevir.3G081500, Sevir.3G081700, Sevir.3G082700, Sevir.3G082900, Sevir.3G083500, Sevir.3G084100, Sevir.3G085700, Sevir.3G086600, Sevir.3G087400, Sevir.3G088500, Sevir.3G088900, Sevir.3G090000, Sevir.3G091200, Sevir.3G092000,
Sevir.3G092300, Sevir.3G093200, Sevir.3G093500, Sevir.3G093800, Sevir.3G095000, Sevir.3G095800, Sevir.3G096700, Sevir.3G097200, Sevir.3G097800, Sevir.3G098000, Sevir.3G098400, Sevir.3G098900, Sevir.3G099400, Sevir.3G099900, Sevir.3G100000, Sevir.3G100100, Sevir.3G100200, Sevir.3G102400, Sevir.3G103100, Sevir.3G103800, Sevir.3G104000, Sevir.3G104600, Sevir.3G106400, Sevir.3G106600, Sevir.3G107600,
Sevir.3G109700, Sevir.3G110000, Sevir.3G110600, Sevir.3G111200, Sevir.3G111900, Sevir.3G112400, Sevir.3G114100, Sevir.3G115500, Sevir.3G117700, Sevir.3G118300, Sevir.3G118700, Sevir.3G118800, Sevir.3G119000, Sevir.3G119700, Sevir.3G121100, Sevir.3G121600, Sevir.3G121800, Sevir.3G121900, Sevir.3G122000, Sevir.3G122800, Sevir.3G123700, Sevir.3G123900, Sevir.3G124100, Sevir.3G124700, Sevir.3G125600,
Sevir.3G125700, Sevir.3G125900, Sevir.3G126300, Sevir.3G127100, Sevir.3G127700, Sevir.3G128600, Sevir.3G128900, Sevir.3G129700, Sevir.3G130100, Sevir.3G130400, Sevir.3G130500, Sevir.3G131000, Sevir.3G132200, Sevir.3G132300, Sevir.3G132400, Sevir.3G134300, Sevir.3G134700, Sevir.3G134800, Sevir.3G136900, Sevir.3G138200, Sevir.3G138900, Sevir.3G139600, Sevir.3G142900, Sevir.3G143500, Sevir.3G143700,
Sevir.3G144200, Sevir.3G144300, Sevir.3G145400, Sevir.3G146800, Sevir.3G149100, Sevir.3G149500, Sevir.3G150100, Sevir.3G150200, Sevir.3G152100, Sevir.3G152300, Sevir.3G153100, Sevir.3G153200, Sevir.3G154200, Sevir.3G155200, Sevir.3G155300, Sevir.3G156300, Sevir.3G156600, Sevir.3G158300, Sevir.3G158500, Sevir.3G158700, Sevir.3G158800, Sevir.3G158900, Sevir.3G159000, Sevir.3G159300, Sevir.3G159700,
Sevir.3G159800, Sevir.3G160000, Sevir.3G161500, Sevir.3G161800, Sevir.3G163000, Sevir.3G163900, Sevir.3G164000, Sevir.3G164600, Sevir.3G164700, Sevir.3G167200, Sevir.3G168500, Sevir.3G168600, Sevir.3G171300, Sevir.3G172800, Sevir.3G175600, Sevir.3G176100, Sevir.3G176400, Sevir.3G177300, Sevir.3G177600, Sevir.3G178700, Sevir.3G179000, Sevir.3G180300, Sevir.3G180600, Sevir.3G181100, Sevir.3G182100,
Sevir.3G182300, Sevir.3G183600, Sevir.3G183800, Sevir.3G184800, Sevir.3G185400, Sevir.3G185500, Sevir.3G186300, Sevir.3G186500, Sevir.3G186700, Sevir.3G187900, Sevir.3G188400, Sevir.3G188500, Sevir.3G189900, Sevir.3G190100, Sevir.3G190700, Sevir.3G190800, Sevir.3G191200, Sevir.3G191300, Sevir.3G191500, Sevir.3G192400, Sevir.3G192700, Sevir.3G193600, Sevir.3G194700, Sevir.3G195600, Sevir.3G196100,
Sevir.3G197300, Sevir.3G197900, Sevir.3G199200, Sevir.3G200100, Sevir.3G201200, Sevir.3G201500, Sevir.3G202200, Sevir.3G202700, Sevir.3G202800, Sevir.3G203100, Sevir.3G203400, Sevir.3G204100, Sevir.3G205000, Sevir.3G205400, Sevir.3G206100, Sevir.3G207500, Sevir.3G208400, Sevir.3G208800, Sevir.3G209000, Sevir.3G210800, Sevir.3G211000, Sevir.3G211600, Sevir.3G211800, Sevir.3G212700, Sevir.3G212800,
Sevir.3G214700, Sevir.3G216300, Sevir.3G217500, Sevir.3G218500, Sevir.3G218700, Sevir.3G220000, Sevir.3G220700, Sevir.3G220800, Sevir.3G222200, Sevir.3G222700, Sevir.3G226600, Sevir.3G226700, Sevir.3G227300, Sevir.3G227400, Sevir.3G227600, Sevir.3G228200, Sevir.3G228900, Sevir.3G229700, Sevir.3G230000, Sevir.3G230700, Sevir.3G231600, Sevir.3G233100, Sevir.3G233600, Sevir.3G234000, Sevir.3G234100,
Sevir.3G234400, Sevir.3G235400, Sevir.3G236700, Sevir.3G238000, Sevir.3G238100, Sevir.3G240100, Sevir.3G242000, Sevir.3G243200, Sevir.3G243800, Sevir.3G244800, Sevir.3G245800, Sevir.3G246100, Sevir.3G247200, Sevir.3G248200, Sevir.3G249600, Sevir.3G250000, Sevir.3G250300, Sevir.3G250500, Sevir.3G250600, Sevir.3G252500, Sevir.3G253100, Sevir.3G253800, Sevir.3G255500, Sevir.3G256000, Sevir.3G256800,
Sevir.3G257100, Sevir.3G257300, Sevir.3G257600, Sevir.3G259000, Sevir.3G262200, Sevir.3G263000, Sevir.3G263900, Sevir.3G264800, Sevir.3G265400, Sevir.3G267900, Sevir.3G269100, Sevir.3G269200, Sevir.3G270700, Sevir.3G273000, Sevir.3G273600, Sevir.3G273700, Sevir.3G273800, Sevir.3G273900, Sevir.3G275700, Sevir.3G276400, Sevir.3G277400, Sevir.3G278600, Sevir.3G278700, Sevir.3G279000, Sevir.3G279200,
Sevir.3G280300, Sevir.3G280600, Sevir.3G281000, Sevir.3G282000, Sevir.3G282700, Sevir.3G283100, Sevir.3G283800, Sevir.3G284200, Sevir.3G285500, Sevir.3G285600, Sevir.3G285700, Sevir.3G286400, Sevir.3G287900, Sevir.3G288000, Sevir.3G288800, Sevir.3G289300, Sevir.3G289700, Sevir.3G290100, Sevir.3G291100, Sevir.3G291200, Sevir.3G292000, Sevir.3G292600, Sevir.3G294400, Sevir.3G294500, Sevir.3G295100

Regulon: Sevir.2G117200 targets
